Organism: Meleagris gallopavo. Proteins placed by automatic annotation (unreviewed entries).

Sub-pathway: nicotinamide D-ribonucleotide from 5-phospho-alpha-D-ribose 1-diphosphate and nicotinamide
Step 1 of 1: nicotinamide phosphoribosyltransferase (EC 2.4.2.12). Genes: NAMPT (G1N4U4)
  beta-nicotinamide D-ribonucleotide + diphosphate = 5-phospho-alpha-D-ribose 1-diphosphate + nicotinamide + H(+) [RHEA:16149]

Sub-pathway: nicotinate D-ribonucleotide from nicotinate
Step 1 of 1: nicotinate phosphoribosyltransferase (EC 6.3.4.21). Genes: NAPRT (G1NK35)
  5-phospho-alpha-D-ribose 1-diphosphate + nicotinate + ATP + H2O = nicotinate beta-D-ribonucleotide + ADP + phosphate + diphosphate [RHEA:36163]

Sub-pathway: deamido-NAD(+) from nicotinate D-ribonucleotide
Step 1 of 1: nicotinate-nucleotide adenylyltransferase (EC 2.7.7.18); nicotinamide-nucleotide adenylyltransferase (EC 2.7.7.1). Genes: NMNAT1 (G1MY88), RBP2 (G1MZ47)
  nicotinate beta-D-ribonucleotide + ATP + H(+) = deamido-NAD(+) + diphosphate [RHEA:22860]
  beta-nicotinamide D-ribonucleotide + ATP + H(+) = diphosphate + NAD(+) [RHEA:21360]

Sub-pathway: NAD(+) from deamido-NAD(+) (L-Gln route)
Step 1 of 1: NAD(+) synthase (glutamine-hydrolyzing) (EC 6.3.5.1). Genes: NADSYN1 (A0A803XYX9)
  deamido-NAD(+) + L-glutamine + ATP + H2O = L-glutamate + AMP + diphosphate + NAD(+) + H(+) [RHEA:24384]

Sub-pathway: quinolinate from L-kynurenine
Step 3 of 3: 3-hydroxyanthranilate 3,4-dioxygenase (EC 1.13.11.6). Genes: HAAO (G1NCG5)
  3-hydroxyanthranilate + O2 = (2Z,4Z)-2-amino-3-carboxymuconate 6-semialdehyde [RHEA:17953]

Not placed at a step:
Other members. Genes: NADSYN1 (G1MU36), QPRT (A0A803XZ86)

Pathway: NAD(+) biosynthesis (cofactor biosynthesis) in Meleagris gallopavo.
